Small cell lung cancer - Propithecus coquereli (Coquerel's sifaka)
KEGG pathway pcoq05222
Organism: Propithecus coquereli (Coquerel's sifaka) (Eukaryotes > Animals > Mammals > Primates)
Genes are placed on KEGG's reference pathway by orthology. The organism may not use every step.
Class: Human Diseases > Cancer: specific types

Interactions and regulation (reference wiring, genes placed by orthology):
  Retinoate/9-cis-Retinoic acid has lost its interaction with the complex of RXRA/RXRB/RXRG + RARB.
  BCL2 inhibits BAX.
  TP53 has lost its interaction with CDKN1A, GADD45B/GADD45G/GADD45A, BAX, BAK1, DDB2 and POLK.
  105807375 [CYC] group (105807375 [CYC], 105810555 [CYC], 105812509 [CYC], 105815609 [CYC]) has lost its interaction with CASP9.
  CASP9 has lost its interaction with CASP3.
  APAF1 has lost its interaction with CASP9.
  E2F1/E2F2/E2F3 dissociates from RB1.
  The complex of MAX + MYC induces expression of the complex of CDK4/CDK6 + CCND1 and CKS2/CKS1B.
  The complex of MAX + MYC inhibits ZBTB17.
  ZBTB17 induces expression of CDKN2B.
  CDKN2B inhibits the complex of CDK4/CDK6 + CCND1.
  The complex of CDK4/CDK6 + CCND1 phosphorylates RB1.
  CKS2/CKS1B activates SKP2.
  SKP2 inhibits CDKN1B.
  CDKN1B inhibits the complex of CCNE2/CCNE1 + CDK2.
  The complex of CCNE2/CCNE1 + CDK2 phosphorylates RB1.
  LAMC1 group (LAMC1, LAMB1, LAMA1, LAMA2, FN1, COL4A1, COL4A2, COL4A3, COL4A4, COL4A5, COL4A6, LAMA5, LAMA3, LAMA4, LAMB2, LAMB3, LAMB4, LAMC2, LAMC3) activates the complex of ITGB1 + ITGA2B group (ITGA2B, ITGA2, ITGA3, ITGA6, ITGAV).
  The complex of ITGB1 + ITGA2B group activates PTK2.
  PTK2 activates PIK3CA group (PIK3CA, PIK3CD, PIK3CB, PIK3R3, PIK3R2, PIK3R1).
  PIK3CA group is linked to AKT3/AKT1/AKT2 via Phosphatidylinositol-3,4,5-trisphosphate.
  AKT3/AKT1/AKT2 activates CHUK/IKBKB/IKBKG by phosphorylation.
  CHUK/IKBKB/IKBKG phosphorylates NFKBIA.
  NFKBIA dissociates from NFKB1/RELA.
  NFKB1/RELA induces expression of CCND1, BIRC2 group (BIRC2, BIRC3, XIAP, BIRC7), BCL2L1/105814728 [BCL2L1], TRAF1 group (TRAF1, TRAF2, TRAF3, TRAF6, TRAF4, TRAF5), PTGS2 and NOS2.
  PTEN has lost its interaction with Phosphatidylinositol-3,4,5-trisphosphate.

Genes:
  PIK3CA (105806240): LOW QUALITY PROTEIN: phosphatidylinositol 4,5-bisphosphate 3-kinase catalytic subunit alpha isoform [K00922; EC 2.7.1.153]
  PIK3CD (105824997): phosphatidylinositol 4,5-bisphosphate 3-kinase catalytic subunit delta isoform [K00922; EC 2.7.1.153]
  PIK3CB (105826540): phosphatidylinositol 4,5-bisphosphate 3-kinase catalytic subunit beta isoform [K00922; EC 2.7.1.153]
  PTEN (105822702): phosphatidylinositol 3,4,5-trisphosphate 3-phosphatase and dual-specificity protein phosphatase PTEN [K01110; EC 3.1.3.16, 3.1.3.48, 3.1.3.67]
  FHIT (105807879): LOW QUALITY PROTEIN: bis(5'-adenosyl)-triphosphatase [K01522; EC 3.6.1.29]
  105808398: bis(5'-adenosyl)-triphosphatase [K01522; EC 3.6.1.29]
  APAF1 (105826075): apoptotic protease-activating factor 1 [K02084]
  CDK4 (105816738): cyclin-dependent kinase 4 [K02089; EC 2.7.11.22]
  CDK6 (105820132): cyclin-dependent kinase 6 [K02091; EC 2.7.11.22]
  BAX (105809316): apoptosis regulator BAX [K02159]
  BCL2 (105811149): apoptosis regulator Bcl-2 [K02161]
  CASP3 (105810111): caspase-3 [K02187; EC 3.4.22.56]
  CDK2 (105817322): cyclin-dependent kinase 2 isoform X1 [K02206; EC 2.7.11.22]
  CKS2 (105817771): cyclin-dependent kinase regulatory subunit CKS1 [K02219]
  CKS1B (105821875): cyclin-dependent kinase regulatory subunit CKS1 [K02219]
  NFKB1 (105819191): nuclear factor NF-kappa-B p105 subunit isoform X1 [K02580]
  PIK3R3 (105814042): phosphatidylinositol 3-kinase regulatory subunit gamma [K02649]
  PIK3R2 (105818191): phosphatidylinositol 3-kinase regulatory subunit beta [K02649]
  PIK3R1 (105826612): phosphatidylinositol 3-kinase regulatory subunit alpha isoform X1 [K02649]
  TRAF1 (105826431): TNF receptor-associated factor 1 [K03172]
  TRAF2 (105818690): TNF receptor-associated factor 2 [K03173; EC 2.3.2.27]
  TRAF3 (105812625): TNF receptor-associated factor 3 [K03174]
  TRAF6 (105814571): LOW QUALITY PROTEIN: TNF receptor-associated factor 6 [K03175; EC 2.3.2.27]
  POLK (105826550): DNA polymerase kappa [K03511; EC 2.7.7.7]
  SKP2 (105814809): S-phase kinase-associated protein 2 [K03875]
  MYC (105811323): myc proto-oncogene protein [K04377]
  CASP9 (105825008): caspase-9 [K04399; EC 3.4.22.62]
  GADD45B (105811966): growth arrest and DNA damage-inducible protein GADD45 beta [K04402]
  GADD45G (105817781): growth arrest and DNA damage-inducible protein GADD45 gamma [K04402]
  GADD45A (105817934): growth arrest and DNA damage-inducible protein GADD45 alpha [K04402]
  TP53 (105819395): cellular tumor antigen p53 [K04451]
  MAX (105819899): protein max isoform X1 [K04453]
  AKT3 (105810397): RAC-gamma serine/threonine-protein kinase isoform X1 [K04456; EC 2.7.11.1]
  AKT1 (105812606): RAC-alpha serine/threonine-protein kinase [K04456; EC 2.7.11.1]
  AKT2 (105820591): RAC-beta serine/threonine-protein kinase [K04456; EC 2.7.11.1]
  CHUK (105824261): inhibitor of nuclear factor kappa-B kinase subunit alpha [K04467; EC 2.7.11.10]
  CCND1 (105827423): G1/S-specific cyclin-D1 isoform X1 [K04503]
  BCL2L1 (105804942): bcl-2-like protein 1 [K04570]
  105814728: bcl-2-like protein 1 isoform X1 [K04570]
  CDKN2B (105826999): cyclin-dependent kinase 4 inhibitor B [K04685]
  XIAP (105826835): E3 ubiquitin-protein ligase XIAP [K04725; EC 2.3.2.27]
  NFKBIA (105821530): NF-kappa-B inhibitor alpha [K04734]
  RELA (105827383): transcription factor p65 isoform X1 [K04735]
  LAMC1 (105806763): laminin subunit gamma-1 [K05635]
  LAMB1 (105815196): laminin subunit beta-1 [K05636]
  LAMA1 (105816588): laminin subunit alpha-1 [K05637]
  LAMA2 (105823559): laminin subunit alpha-2 [K05637]
  FN1 (105816133): fibronectin [K05717]
  ITGB1 (105808525): integrin beta-1 [K05719]
  PTK2 (105813423): focal adhesion kinase 1 [K05725; EC 2.7.10.2]
  COL4A1 (105805127): collagen alpha-1(IV) chain [K06237]
  COL4A2 (105805131): collagen alpha-2(IV) chain [K06237]
  COL4A3 (105808741): collagen alpha-3(IV) chain [K06237]
  COL4A4 (105808765): collagen alpha-4(IV) chain [K06237]
  COL4A5 (105810615): collagen alpha-5(IV) chain [K06237]
  COL4A6 (105810725): collagen alpha-6(IV) chain [K06237]
  LAMA5 (105818542): laminin subunit alpha-5 [K06240]
  LAMA3 (105825024): laminin subunit alpha-3 isoform X1 [K06240]
  LAMA4 (105811010): laminin subunit alpha-4 isoform X1 [K06241]
  LAMB2 (105827311): laminin subunit beta-2 [K06243]
  LAMB3 (105805467): laminin subunit beta-3 [K06244]
  LAMB4 (105815168): laminin subunit beta-4 [K06245]
  LAMC2 (105806762): laminin subunit gamma-2 [K06246]
  LAMC3 (105806551): laminin subunit gamma-3 [K06247]
  ITGA2B (105822120): integrin alpha-IIb [K06476]
  ITGA2 (105819095): integrin alpha-2 [K06481]
  ITGA3 (105824609): integrin alpha-3 isoform X1 [K06482]
  ITGA6 (105815600): integrin alpha-6 isoform X1 [K06485]
  ITGAV (105825770): integrin alpha-V isoform X1 [K06487]
  RB1 (105813707): retinoblastoma-associated protein [K06618]
  E2F3 (105805737): transcription factor E2F3 isoform X1 [K06620]
  CDKN1B (105819524): cyclin-dependent kinase inhibitor 1B [K06624]
  CDKN1A (105812249): cyclin-dependent kinase inhibitor 1 [K06625]
  CCNE2 (105809789): G1/S-specific cyclin-E2 [K06626]
  CCNE1 (105812544): G1/S-specific cyclin-E1 [K06626]
  IKBKB (105819687): inhibitor of nuclear factor kappa-B kinase subunit beta isoform X1 [K07209; EC 2.7.11.10]
  IKBKG (105824538): NF-kappa-B essential modulator isoform X1 [K07210]
  RXRA (105826705): retinoic acid receptor RXR-alpha [K08524]
  RXRB (105821673): retinoic acid receptor RXR-beta isoform X1 [K08525]
  RXRG (105806416): retinoic acid receptor RXR-gamma isoform X1 [K08526]
  RARB (105810545): retinoic acid receptor beta isoform X1 [K08528]
  105807375: cytochrome c [K08738]
  105810555: cytochrome c [K08738]
  105812509: cytochrome c [K08738]
  105815609: cytochrome c [K08738]
  E2F2 (105815699): transcription factor E2F2 [K09389]
  TRAF4 (105813515): TNF receptor-associated factor 4 [K09848]
  TRAF5 (105805435): TNF receptor-associated factor 5 [K09849]
  DDB2 (105811078): DNA damage-binding protein 2 [K10140]
  ZBTB17 (105824950): LOW QUALITY PROTEIN: zinc finger and BTB domain-containing protein 17 [K10500]
  PTGS2 (105813187): prostaglandin G/H synthase 2 [K11987; EC 1.14.99.1]
  NOS2 (105813504): nitric oxide synthase, inducible [K13241; EC 1.14.13.39]
  BAK1 (105821684): bcl-2 homologous antagonist/killer isoform X1 [K14021]
  BIRC2 (105822276): baculoviral IAP repeat-containing protein 2 [K16060]
  BIRC3 (105822279): baculoviral IAP repeat-containing protein 3 [K16060]
  BIRC7 (105818565): baculoviral IAP repeat-containing protein 7 isoform X1 [K16061]
  E2F1 (105804948): transcription factor E2F1 [K17454]
